# Phytohormone action > salicylic acid

Organism: Solanum tuberosum
Source: MapMan bin assignment (Mercator4 v7, UniTato)

10 > 8 > 1 (5):
Soltu.DM.10G016350 Soltu.DM.06G026160 Soltu.DM.01G050100 Soltu.DM.01G050120 Soltu.DM.06G026140

Phytohormone action > salicylic acid > perception and signal transduction (3):
Soltu.DM.02G012330, Soltu.DM.07G011890, Soltu.DM.07G014680

Identifier: 10.8
Parent bin: Phytohormone action
Child terms with annotated genes: 10 > 8 > 1 (5); Phytohormone action > salicylic acid > perception and signal transduction (3)
